Dimethylallyl diphosphate biosynthesis in Kocuria tytonis

Class: Isoprenoid biosynthesis. Proteins placed by automatic annotation (unreviewed entries).

Sub-pathway: dimethylallyl diphosphate from (2E)-4-hydroxy-3-methylbutenyl diphosphate
Step 1 of 1: 4-hydroxy-3-methylbut-2-enyl diphosphate reductase (EC 1.17.7.4). Genes: ispH (C1C97_004405, A0A495ADD8)
  isopentenyl diphosphate + 2 oxidized [2Fe-2S]-[ferredoxin] + H2O = (2E)-4-hydroxy-3-methylbut-2-enyl diphosphate + 2 reduced [2Fe-2S]-[ferredoxin] + 2 H(+) [RHEA:24488]
  dimethylallyl diphosphate + 2 oxidized [2Fe-2S]-[ferredoxin] + H2O = (2E)-4-hydroxy-3-methylbut-2-enyl diphosphate + 2 reduced [2Fe-2S]-[ferredoxin] + 2 H(+) [RHEA:24825]

Sub-pathway: dimethylallyl diphosphate from isopentenyl diphosphate
Step 1 of 1: isopentenyl-diphosphate Delta-isomerase (EC 5.3.3.2). Genes: idi (C1C97_006400, A0A495A559)
  isopentenyl diphosphate = dimethylallyl diphosphate [RHEA:23284]
